(9Z)-tricosene biosynthesis in Laminaria digitata
Subsystem of phaeogem Laminaria digitata MALE, a genome-scale metabolic model of Laminaria digitata. It holds 4 reactions and 22 genes.

- malonyl-CoA + oleoyl-CoA + H+ -> (11Z)-3-oxoicosa-11-enoyl-CoA + CO2 + coenzyme A in the cytosol. 3-oxo-(11Z)-icos-11-enoyl-CoA synthase, encoded by (L_digitata_M_contig8405_2_1) or (L_digitata_M_contig100659_2_1 and L_digitata_M_contig34641_1_1 and L_digitata_M_contig44386_1_1) or (L_digitata_M_contig1799_1_1) or (L_digitata_M_contig149279_1_1 and L_digitata_M_contig32887_3_1 and L_digitata_M_contig47096_1_1 and L_digitata_M_contig24280_1_1) or (L_digitata_M_contig100659_2_1) or (L_digitata_M_contig2468_1_1) or (L_digitata_M_contig44386_1_1) or (L_digitata_M_contig32689_1_1 and L_digitata_M_contig67072_2_1 and L_digitata_M_contig67072_1_1 and L_digitata_M_contig34641_1_1 and L_digitata_M_contig100659_2_1 and L_digitata_M_contig44386_1_1) or (L_digitata_M_contig32887_3_1 and L_digitata_M_contig47096_1_1) or (L_digitata_M_contig24280_1_1) or (L_digitata_M_contig4669_1_2) or (L_digitata_M_contig149279_1_1 and L_digitata_M_contig32887_3_1 and L_digitata_M_contig47096_1_1) or (L_digitata_M_contig67072_1_1 and L_digitata_M_contig67072_2_1 and L_digitata_M_contig32689_1_1) or (L_digitata_M_contig149279_1_1) or (L_digitata_M_contig2468_1_1 and L_digitata_M_contig1799_1_1) or (L_digitata_M_contig34641_1_1) or (L_digitata_M_contig70185_1_1) or (L_digitata_M_contig67072_1_1) or (L_digitata_M_contig32689_1_1).
- (11Z)-3-oxoicosa-11-enoyl-CoA + NADPH + H+ -> 3R-hydroxy-(11Z)-eicos-11-enoyl-CoA + NADP+ in the cytosol. RXN-14484, encoded by (L_digitata_M_contig31575_1_1 and L_digitata_M_contig9129_1_1) or (L_digitata_M_contig31575_1_1) or (L_digitata_M_contig9129_1_1) or (L_digitata_M_contig52129_1_1).
- 3R-hydroxy-(11Z)-eicos-11-enoyl-CoA -> (2E,11Z)-icosa-2,11-dienoyl-CoA + H2O in the cytosol. RXN-14485, encoded by (L_digitata_M_contig11946_1_1) or (L_digitata_M_contig61052_2_1) or (L_digitata_M_contig71218_1_1).
- (2E,11Z)-icosa-2,11-dienoyl-CoA + NADPH + H+ -> (11Z)-icosenoyl-CoA + NADP+ in the cytosol. RXN-14486, encoded by L_digitata_M_contig60999_1_1.

Genes: L_digitata_M_contig8405_2_1, L_digitata_M_contig100659_2_1, L_digitata_M_contig34641_1_1, L_digitata_M_contig44386_1_1, L_digitata_M_contig1799_1_1, L_digitata_M_contig149279_1_1, L_digitata_M_contig32887_3_1, L_digitata_M_contig47096_1_1, L_digitata_M_contig24280_1_1, L_digitata_M_contig2468_1_1, L_digitata_M_contig32689_1_1, L_digitata_M_contig67072_2_1, L_digitata_M_contig67072_1_1, L_digitata_M_contig4669_1_2, L_digitata_M_contig70185_1_1, L_digitata_M_contig31575_1_1, L_digitata_M_contig9129_1_1, L_digitata_M_contig52129_1_1, L_digitata_M_contig11946_1_1, L_digitata_M_contig61052_2_1, L_digitata_M_contig71218_1_1, L_digitata_M_contig60999_1_1